Protein biosynthesis > ribosome biogenesis > large ribosomal subunit (LSU) > LSU processome > 60S ribosomal subunit cytoplasmic maturation > elongation-factor-like regulatory GTPase (Efl1)
Brassica oleracea, MapMan bin assignment (PLAZA 5.0)

Identifier: 17.1.2.2.3.4
Parent bin: Protein biosynthesis > ribosome biogenesis > large ribosomal subunit (LSU) > LSU processome > 60S ribosomal subunit cytoplasmic maturation

Genes assigned to this bin (1):
- BolC5t32747H
